One subsystem of EMBL GEMs Poseidonocella sedimentorum KMM 9023 NRIC 0796 JCM 17311 KCTC 23692, a genome-scale metabolic model of Poseidonocella sedimentorum KMM 9023 NRIC 0796 JCM 17311 KCTC 23692: 7 reactions and 3 genes.
The model file names no subsystems; reactions are grouped by the subsystem or pathway that their identifiers have in BiGG, VMH, KEGG or MetaCyc, so a group may be only a fragment of its pathway.

- Flavin adenine dinucleotide reduced + O2 + 4-Hydroxyphenylacetate => Flavin adenine dinucleotide oxidized + H2O + 3-4-Dihydroxyphenylacetate in the cytosol. 4 hydroxyphenylacetate 3 monooxygenase FADH2 (EC 1.14.14.9), encoded by WP_092082605.1.
- O2 + 3-4-Dihydroxyphenylacetate => H+ + 2-Hydroxy-5-carboxymethylmuconate-Semialdehyde in the cytosol. 3 4 dihydroxyphenylacetate 2 3 dioxygenase (EC 1.13.11.15), encoded by WP_092078134.1.
- H2O + Nicotinamide adenine dinucleotide + 2-Hydroxy-5-carboxymethylmuconate-Semialdehyde => 2 H+ + Nicotinamide adenine dinucleotide - reduced + 5-Carboxymethyl-2-hydroxymuconate in the cytosol. 4 carboxy 2 hydroxymuconate 6 semialdehyde dehydrogenase (EC 1.2.1.60), no gene assigned.
- H+ + Nicotinamide adenine dinucleotide - reduced + O2 + 4-Hydroxyphenylacetate => H2O + Nicotinamide adenine dinucleotide + 3-4-Dihydroxyphenylacetate in the cytosol. 4 hydroxyphenylacetate 3 monooxygenase nadh (EC 1.14.14.9), encoded by WP_092082605.1.
- H+ + 5-Carboxy-2-oxohept-3-enedioate => CO2 + 2-Hydroxyhepta-2-4-dienedioate in the cytosol. 5 carboxy 2 oxohept 3 enedioate decarboxylation, encoded by WP_092080625.1.
- H2O + 2-Hydroxyhepta-2-4-dienedioate => 4-Hydroxy-2-ketopimelate in the cytosol. 2hh24dd hydratase, no gene assigned.
- 4-Hydroxy-2-ketopimelate => Pyruvate + Succinic semialdehyde in the cytosol. 4h2kpi Lyase (EC 4.1.2.52), no gene assigned.

Subsystem: 4 hydroxyphenylacetate catabolism